A KEGG organism pathway
Organism: Syntrophomonas wolfei (Prokaryotes > Bacteria > Clostridia > Syntrophomonas)
Genes are placed on KEGG's reference pathway by orthology. The organism may not use every step.

[Reactions]
- UDP-N-acetyl-alpha-D-glucosamine => UDP-N-acetyl-3-(1-carboxyvinyl)-D-glucosamine. Phosphoenolpyruvate + UDP-N-acetyl-alpha-D-glucosamine <=> UDP-N-acetyl-3-(1-carboxyvinyl)-D-glucosamine + Orthophosphate (R00660, EC 2.5.1.7). Catalysed by UDP-N-acetylglucosamine 1-carboxyvinyltransferase: Swol_0828, Swol_2377, Swol_2469.
- UDP-N-acetyl-3-(1-carboxyvinyl)-D-glucosamine => UDP-N-acetylmuramate. UDP-N-acetylmuramate + NAD+ <=> UDP-N-acetyl-3-(1-carboxyvinyl)-D-glucosamine + NADH + H+ (R03191, EC 1.3.1.98). Catalysed by UDP-N-acetylmuramate dehydrogenase: Swol_1015.
- UDP-N-acetylmuramate => UDP-N-acetylmuramoyl-L-alanine. ATP + UDP-N-acetylmuramate + L-Alanine <=> ADP + Orthophosphate + UDP-N-acetylmuramoyl-L-alanine (R03193, EC 6.3.2.8). Catalysed by UDP-N-acetylmuramate--alanine ligase: Swol_0827.
- UDP-N-acetylmuramoyl-L-alanine => UDP-N-acetylmuramoyl-L-alanyl-D-glutamate. ATP + UDP-N-acetylmuramoyl-L-alanine + D-Glutamate <=> ADP + Orthophosphate + UDP-N-acetylmuramoyl-L-alanyl-D-glutamate (R02783, EC 6.3.2.9). Catalysed by UDP-N-acetylmuramoylalanine--D-glutamate ligase: Swol_0824.
- UDP-N-acetylmuramoyl-L-alanyl-gamma-D-glutamyl-L-lysine + D-Alanyl-D-alanine => UDPMurNAc(oyl-L-Ala-D-gamma-Glu-L-Lys-D-Ala-D-Ala). ATP + UDP-N-acetylmuramoyl-L-alanyl-gamma-D-glutamyl-L-lysine + D-Alanyl-D-alanine <=> ADP + Orthophosphate + UDPMurNAc(oyl-L-Ala-D-gamma-Glu-L-Lys-D-Ala-D-Ala) (R04573, EC 6.3.2.10). Catalysed by UDP-N-acetylmuramoyl-tripeptide--D-alanyl-D-alanine ligase: Swol_0822.
- UDPMurNAc(oyl-L-Ala-D-gamma-Glu-L-Lys-D-Ala-D-Ala) + di-trans,poly-cis-Undecaprenyl phosphate => MurAc(oyl-L-Ala-D-gamma-Glu-L-Lys-D-Ala-D-Ala)-diphospho-undecaprenol. UDPMurNAc(oyl-L-Ala-D-gamma-Glu-L-Lys-D-Ala-D-Ala) + di-trans,poly-cis-Undecaprenyl phosphate <=> UMP + MurAc(oyl-L-Ala-D-gamma-Glu-L-Lys-D-Ala-D-Ala)-diphospho-undecaprenol (R05629, EC 2.7.8.13). Catalysed by phospho-N-acetylmuramoyl-pentapeptide-transferase: Swol_0823.
- MurAc(oyl-L-Ala-D-gamma-Glu-L-Lys-D-Ala-D-Ala)-diphospho-undecaprenol => Undecaprenyl-diphospho-N-acetylmuramoyl-(N-acetylglucosamine)-L-alanyl-gamma-D-glutamyl-L-lysyl-D-alanyl-D-alanine. MurAc(oyl-L-Ala-D-gamma-Glu-L-Lys-D-Ala-D-Ala)-diphospho-undecaprenol + UDP-N-acetyl-alpha-D-glucosamine <=> Undecaprenyl-diphospho-N-acetylmuramoyl-(N-acetylglucosamine)-L-alanyl-gamma-D-glutamyl-L-lysyl-D-alanyl-D-alanine + UDP (R05662, EC 2.4.1.227). Catalysed by UDP-N-acetylglucosamine--N-acetylmuramyl-(pentapeptide) pyrophosphoryl-undecaprenol N-acetylglucosamine transferase: Swol_0826.
- Undecaprenyl-diphospho-N-acetylmuramoyl-(N-acetylglucosamine)-L-alanyl-gamma-D-glutamyl-L-lysyl-D-alanyl-D-alanine => Undecaprenyl-diphospho-N-acetylmuramoyl-(N-acetylglucosamine)-L-alanyl-D-isoglutaminyl-L-lysyl-D-alanyl-D-alanine. ATP + Undecaprenyl-diphospho-N-acetylmuramoyl-(N-acetylglucosamine)-L-alanyl-gamma-D-glutamyl-L-lysyl-D-alanyl-D-alanine + Ammonia <=> ADP + Orthophosphate + Undecaprenyl-diphospho-N-acetylmuramoyl-(N-acetylglucosamine)-L-alanyl-D-isoglutaminyl-L-lysyl-D-alanyl-D-alanine (R05030, EC 6.3.5.13). Catalysed by lipid II isoglutaminyl synthase (glutamine-hydrolysing): Swol_0967; lipid II isoglutaminyl synthase (glutamine-hydrolysing): Swol_0966.
- UDP-N-acetylmuramoyl-L-alanyl-D-glutamate => UDP-N-acetylmuramoyl-L-alanyl-gamma-D-glutamyl-meso-2,6-diaminopimelate. ATP + UDP-N-acetylmuramoyl-L-alanyl-D-glutamate + meso-2,6-Diaminoheptanedioate <=> ADP + Orthophosphate + UDP-N-acetylmuramoyl-L-alanyl-gamma-D-glutamyl-meso-2,6-diaminopimelate (R02788, EC 6.3.2.13). Catalysed by UDP-N-acetylmuramoyl-L-alanyl-D-glutamate--2,6-diaminopimelate ligase: Swol_0821.
- UDP-N-acetylmuramoyl-L-alanyl-gamma-D-glutamyl-meso-2,6-diaminopimelate + D-Alanyl-D-alanine => UDP-N-acetylmuramoyl-L-alanyl-D-glutamyl-6-carboxy-L-lysyl-D-alanyl-D-alanine. ATP + UDP-N-acetylmuramoyl-L-alanyl-gamma-D-glutamyl-meso-2,6-diaminopimelate + D-Alanyl-D-alanine <=> ADP + Orthophosphate + UDP-N-acetylmuramoyl-L-alanyl-D-glutamyl-6-carboxy-L-lysyl-D-alanyl-D-alanine (R04617, EC 6.3.2.10). Catalysed by UDP-N-acetylmuramoyl-tripeptide--D-alanyl-D-alanine ligase: Swol_0822.
- UDP-N-acetylmuramoyl-L-alanyl-D-glutamyl-6-carboxy-L-lysyl-D-alanyl-D-alanine + di-trans,poly-cis-Undecaprenyl phosphate => Undecaprenyl-diphospho-N-acetylmuramoyl-L-alanyl-D-glutamyl-meso-2,6-diaminopimeloyl-D-alanyl-D-alanine. UDP-N-acetylmuramoyl-L-alanyl-D-glutamyl-6-carboxy-L-lysyl-D-alanyl-D-alanine + di-trans,poly-cis-Undecaprenyl phosphate <=> UMP + Undecaprenyl-diphospho-N-acetylmuramoyl-L-alanyl-D-glutamyl-meso-2,6-diaminopimeloyl-D-alanyl-D-alanine (R05630, EC 2.7.8.13). Catalysed by phospho-N-acetylmuramoyl-pentapeptide-transferase: Swol_0823.
- Undecaprenyl-diphospho-N-acetylmuramoyl-L-alanyl-D-glutamyl-meso-2,6-diaminopimeloyl-D-alanyl-D-alanine => Undecaprenyl-diphospho-N-acetylmuramoyl-(N-acetylglucosamine)-L-alanyl-D-glutamyl-meso-2,6-diaminopimeloyl-D-alanyl-D-alanine. Undecaprenyl-diphospho-N-acetylmuramoyl-L-alanyl-D-glutamyl-meso-2,6-diaminopimeloyl-D-alanyl-D-alanine + UDP-N-acetyl-alpha-D-glucosamine <=> Undecaprenyl-diphospho-N-acetylmuramoyl-(N-acetylglucosamine)-L-alanyl-D-glutamyl-meso-2,6-diaminopimeloyl-D-alanyl-D-alanine + UDP (R05032, EC 2.4.1.227). Catalysed by UDP-N-acetylglucosamine--N-acetylmuramyl-(pentapeptide) pyrophosphoryl-undecaprenol N-acetylglucosamine transferase: Swol_0826.
- UDP-N-acetyl-3-(1-carboxyvinyl)-D-glucosamine => UDP-N-acetylmuramate. UDP-N-acetylmuramate + NADP+ <=> UDP-N-acetyl-3-(1-carboxyvinyl)-D-glucosamine + NADPH + H+ (R03192, EC 1.3.1.98). Catalysed by UDP-N-acetylmuramate dehydrogenase: Swol_1015.
- D-Alanine <=> D-Alanyl-D-alanine. ATP + 2 D-Alanine <=> ADP + Orthophosphate + D-Alanyl-D-alanine (R01150, EC 6.3.2.4). Catalysed by D-alanine-D-alanine ligase: Swol_1155.
- di-trans,poly-cis-Undecaprenol => di-trans,poly-cis-Undecaprenyl phosphate. ATP + di-trans,poly-cis-Undecaprenol <=> ADP + di-trans,poly-cis-Undecaprenyl phosphate (R05626, EC 2.7.1.66). Catalysed by undecaprenol kinase: Swol_1563.
- trans,trans-Farnesyl diphosphate => di-trans,poly-cis-Undecaprenyl diphosphate. trans,trans-Farnesyl diphosphate + 8 Isopentenyl diphosphate <=> di-trans,poly-cis-Undecaprenyl diphosphate + 8 Diphosphate (R06447, EC 2.5.1.31). Catalysed by undecaprenyl diphosphate synthase: Swol_0886.
- di-trans,poly-cis-Undecaprenyl diphosphate => di-trans,poly-cis-Undecaprenyl phosphate. di-trans,poly-cis-Undecaprenyl diphosphate + H2O <=> di-trans,poly-cis-Undecaprenyl phosphate + Orthophosphate (R05627, EC 3.6.1.27). Catalysed by undecaprenyl-diphosphatase: Swol_1266.

[Other genes on the map]
- Swol_1109: Peptidoglycan glycosyltransferase [K05366; EC 2.4.99.28, 3.4.16.4]
- Swol_0921: penicillin-binding protein [K21464; EC 2.4.99.28, 3.4.16.4]
- Swol_0825: cell cycle protein [K03588; EC 2.4.99.28]
- Swol_1634: rod shape-determining protein RodA [K05837; EC 2.4.99.28]
- Swol_0489: Peptidoglycan glycosyltransferase [K05515; EC 3.4.16.4]
- Swol_1638: peptidoglycan glycosyltransferase [K05515; EC 3.4.16.4]
- Swol_0820: Peptidoglycan glycosyltransferase [K08384]
- Swol_0612: Serine-type D-Ala-D-Ala carboxypeptidase [K07258; EC 3.4.16.4]
- Swol_0909: Serine-type D-Ala-D-Ala carboxypeptidase [K07258; EC 3.4.16.4]

This pathway is Peptidoglycan biosynthesis - Syntrophomonas wolfei.
KEGG pathway swo00550
Class: Metabolism > Glycan biosynthesis and metabolism
